Lysine biosynthesis II

Organism: Olea europaea var. sylvestris
Source: Plant Reactome R-OES-1119283; GO: obsolete L-lysine biosynthetic process via diaminopimelate and L-2-acetamido-6-oxoheptanedioate (GO:0033360)

Inferred computationally, by protein orthology, from the curated rice pathway; names of forms and residue numbers follow that pathway's proteins.

Part of: Amino acid biosynthesis

Steps, following the curated links (steps without a link are placed after those that make their inputs):

Reaction 1: aspartate kinase
L-Asp + ATP -> L-aspartyl-4-phosphate + ADP
Compartment: cytosol
Catalysed by: aspartate kinase, aspartate kinase activity (EC 2.7.2.4)
Where:
  L-Asp = L-aspartate(1-)
  L-aspartyl-4-phosphate = 4-phospho-L-aspartic acid
  aspartate kinase = any of Homologues of aspartokinase (LOC_OS03G63330.1), Homologues of bifunctional aspartokinase/homoserine dehydrogenase (LOC_OS08G25390.1)
  Homologues of aspartokinase (LOC_OS03G63330.1) = any of OE9A074954, OE9A040746
  Homologues of bifunctional aspartokinase/homoserine dehydrogenase (LOC_OS08G25390.1) = any of OE9A101202, OE9A060632, OE9A057108, OE9A064724
Followed by: step 2
Leads on, in another pathway, to: aspartate-semialdehyde dehydrogenase plastidic (in Lysine biosynthesis VI)

Reaction 2: aspartate-semialdehyde dehydrogenase
L-aspartyl-4-phosphate + NADPH + H+ -> L-aspartate-semialdehyde + NADP+ + Pi
Compartment: cytosol
Catalysed by: aspartate-semialdehyde dehydrogenase, aspartate-semialdehyde dehydrogenase (NADP+) activity (EC 1.2.1.11)
Where:
  L-aspartate-semialdehyde = L-aspartic 4-semialdehyde
  aspartate-semialdehyde dehydrogenase = any of Homologues of semialdehyde dehydrogenase (LOC_OS03G42110.1), OE9A089637
  Homologues of semialdehyde dehydrogenase (LOC_OS03G42110.1) = any of OE9A077431, OE9A119626
Followed by: step 3
Leads on, in another pathway, to: homoserine dehydrogenase (in Homoserine biosynthesis)

Reaction 3: dihydrodipicolinate synthase
L-aspartate-semialdehyde + PYR -> L-2,3-dihydrodipicolinate + 2 H2O
Compartment: cytosol
Catalysed by: Homologues of dihydrodipicolinate synthase (LOC_OS04G48540.1), 4-hydroxy-tetrahydrodipicolinate synthase activity (EC 4.3.3.7)
Where:
  PYR = pyruvate
  L-2,3-dihydrodipicolinate = (S)-2,3-dihydrodipicolinic acid
  Homologues of dihydrodipicolinate synthase (LOC_OS04G48540.1) = any of OE9A118889, OE9A046382, OE9A106518, OE9A084035
Followed by: step 4
Leads on, in another pathway, to: dihydrodipicolinate reductase plastidic (in Lysine biosynthesis VI)

Reaction 4: dihydrodipicolinate reductase
L-2,3-dihydrodipicolinate + NAD(P)H + H+ -> tetrahydrodipicolinate + NAD(P)+
Compartment: cytosol
Catalysed by: dihydrodipicolinate reductase, 4-hydroxy-tetrahydrodipicolinate reductase activity (EC 1.17.1.8)
Where:
  NAD(P)H = any of NADH, NADPH
  tetrahydrodipicolinate = (S)-2,3,4,5-tetrahydrodipicolinate(2-)
  NAD(P)+ = any of NAD+, NADP+
  dihydrodipicolinate reductase = any of Homologues of dihydrodipicolinate reductase (LOC_OS03G02570.1), Homologues of semialdehyde dehydrogenase (LOC_OS03G42110.1), Homologues of dihydrodipicolinate reductase (LOC_OS02G24020.1), Homologues of uncharacterized protein ycf39 (LOC_OS08G44000.1), Homologues of glyceraldehyde-3-phosphate dehydrogenase (LOC_OS04G40950.1), Homologues of glyceraldehyde-3-phosphate dehydrogenase (LOC_OS06G45590.1), Homologues of glyceraldehyde-3-phosphate dehydrogenase (LOC_OS08G03290.1)
  Homologues of dihydrodipicolinate reductase (LOC_OS03G02570.1) = any of OE9A013476, OE9A074925
  Homologues of dihydrodipicolinate reductase (LOC_OS02G24020.1) = any of OE9A113980, OE9A088179, OE9A074487
  Homologues of uncharacterized protein ycf39 (LOC_OS08G44000.1) = any of OE9A051536, OE9A007212
  Homologues of glyceraldehyde-3-phosphate dehydrogenase (LOC_OS04G40950.1) = any of OE9A033332, OE9A083712, OE9A105640, OE9A083796, OE9A020688, OE9A100523, OE9A121574, OE9A093873
  Homologues of glyceraldehyde-3-phosphate dehydrogenase (LOC_OS06G45590.1) = any of OE9A054784, OE9A024187
  Homologues of glyceraldehyde-3-phosphate dehydrogenase (LOC_OS08G03290.1) = any of OE9A033332, OE9A083712, OE9A105640, OE9A083796, OE9A020688, OE9A100523, OE9A121574, OE9A093873
Leads on, in another pathway, to: diaminopimelate aminotransferase plastidic (in Lysine biosynthesis VI)

Reaction 5: diaminopimelate decarboxylase
meso-diaminopimelate -> CO2 + L-Lys
Compartment: cytosol
Catalysed by: Homologues of pyridoxal-dependent decarboxylase protein (LOC_OS02G24354.1), diaminopimelate decarboxylase activity (EC 4.1.1.20)
Where:
  meso-diaminopimelate = meso-2,6-diaminopimelic acid
  L-Lys = L-lysinium(1+)
  Homologues of pyridoxal-dependent decarboxylase protein (LOC_OS02G24354.1) = any of OE9A093893, OE9A084430, OE9A029713

Participating genes (33): OE9A007212, OE9A013476, OE9A020688, OE9A024187, OE9A029713, OE9A033332, OE9A040746, OE9A046382, OE9A051536, OE9A054784, OE9A057108, OE9A060632, OE9A064724, OE9A074487, OE9A074925, OE9A074954, OE9A077431, OE9A083712, OE9A083796, OE9A084035, OE9A084430, OE9A088179, OE9A089637, OE9A093873, OE9A093893, OE9A100523, OE9A101202, OE9A105640, OE9A106518, OE9A113980, OE9A118889, OE9A119626, OE9A121574